Organism: Methylobacterium gnaphalii. Proteins placed by automatic annotation (unreviewed entries).

Other members. Genes: efp (MGN01_12890, A0A512JHM0)

Pathway: polypeptide chain elongation (protein biosynthesis) in Methylobacterium gnaphalii.
